# Solute transport > primary active transport > V-type ATPase complex > peripheral V1 subcomplex > subunit E

Organism: Coffea canephora
Source: MapMan bin assignment (PLAZA 5.0)

Genes assigned to this bin (1):
- Cc08_g15630

Identifier: 24.1.1.2.5
Parent bin: Solute transport > primary active transport > V-type ATPase complex > peripheral V1 subcomplex
